DTTP biosynthesis in Acinetobacter higginsii

Class: Pyrimidine metabolism. Proteins placed by automatic annotation (unreviewed entries).

Member: thymidylate synthase (EC 2.1.1.45). Genes: thyA (F902_00183, N9RVK6)
  dUMP + (6R)-5,10-methylene-5,6,7,8-tetrahydrofolate = 7,8-dihydrofolate + dTMP [RHEA:12104]
